Pathway: Lysine degradation - Bacteroides intestinalis
KEGG pathway bis00310
Organism: Bacteroides intestinalis (Prokaryotes > Bacteria > Bacteroidota > Bacteroides)
Genes are placed on KEGG's reference pathway by orthology. The organism may not use every step.
Class: Metabolism > Amino acid metabolism

Reactions
- [Dihydrolipoyllysine-residue succinyltransferase] S-glutaryldihydrolipoyllysine => Glutaryl-CoA. Glutaryl-CoA + Enzyme N6-(dihydrolipoyl)lysine <=> CoA + [Dihydrolipoyllysine-residue succinyltransferase] S-glutaryldihydrolipoyllysine (R02571, EC 2.3.1.61). Catalysed by 2-oxoglutarate dehydrogenase E2 component (dihydrolipoamide succinyltransferase): DXK01_008450.
- Enzyme N6-(dihydrolipoyl)lysine => Enzyme N6-(lipoyl)lysine. Enzyme N6-(dihydrolipoyl)lysine + NAD+ <=> Enzyme N6-(lipoyl)lysine + NADH + H+ (R07618, EC 1.8.1.4). Catalysed by dihydrolipoyl dehydrogenase: lpdA (DXK01_008440), lpdA (DXK01_005105).
- L-Lysine <=> (3S)-3,6-Diaminohexanoate (R00461, EC 5.4.3.2). Catalysed by lysine 2,3-aminomutase: DXK01_011780.
